One subsystem of Gut microbiome atlas model msp_1163, a genome-scale metabolic model of unclassified Ruminococcaceae (metagenomic species pangenome msp_1163): 10 reactions.
The model file names no subsystems; reactions are grouped by the subsystem or pathway that their identifiers have in BiGG, VMH, KEGG or MetaCyc, so a group may be only a fragment of its pathway.

reaction | equation | compartment | EC | gene rule | PMID
ATP:L-methione S-adenosyltransferase | H2O + ATP + L-Methionine <=> Phosphate + PPi + S-Adenosyl-L-methionine | cytosol | 2.5.1.6 | - | -
S-Adenosyl-L-homocysteine homocysteinylribohydrolase | H2O + S-Adenosyl-homocysteine <=> Adenine + S-Ribosylhomocysteine | cytosol | 3.2.2.9 | - | -
serine O-acetyltransferase | Acetyl-CoA + L-Serine => CoA + O-Acetyl-L-serine | cytosol | 2.3.1.30 | - | -
O3-Acetyl-L-serine acetate-lyase (adding hydrogen sulfide) | H2S + O-Acetyl-L-serine => Acetate + H+ + L-Cysteine | cytosol | 2.5.1.47, 2.5.1.65, 4.2.99.8 | - | -
O-Acetyl-L-homoserine succinate-lyase (adding cysteine) | L-Cysteine + O-Acetyl-L-homoserine <=> Acetate + Cystathionine | cytosol | 2.5.1.49, 4.2.99.9 | - | -
L-Cysteine L-homocysteine-lyase (deaminating) | H2O + L-Cysteine => NH3 + Pyruvate + H2S | cytosol | 4.1.99.1, 4.4.1.1, 4.4.1.8 | - | -
L-Cystine Lysteine-lyase (deaminating) | H2O + L-Cystine <=> NH3 + Pyruvate + Thiocysteine | cytosol | 4.4.1.1, 4.4.1.8 | - | -
L-Cysteine:oxygen oxidoreductase | O2 + L-Cysteine => H+ + 3-Sulfinoalanine | cytosol | 1.13.11.20 | - | -
3-Mercaptolactate:NAD+ oxidoreductase | NADH + H+ + Mercaptopyruvate => NAD + 3-Mercaptolactate | cytosol | 1.1.1.27 | - | -
L-cysteate bisulfite-lyase (deaminating) | H2O + L-Cysteate => NH3 + Pyruvate + Sulfite | cytosol | 4.4.1.25 | - | -

Subsystem: Cysteine and methionine metabolism